L-proline biosynthesis in Tepidibacillus fermentans

Class: Amino-acid biosynthesis. Proteins placed by automatic annotation (unreviewed entries).

Sub-pathway: L-glutamate 5-semialdehyde from L-glutamate
Step 1 of 2: glutamate 5-kinase (EC 2.7.2.11). Genes: proB (EDD72_102260, A0A4R3KLI1)
  L-glutamate + ATP = L-glutamyl 5-phosphate + ADP [RHEA:14877]
Step 2 of 2: glutamate-5-semialdehyde dehydrogenase (EC 1.2.1.41). Genes: proA (EDD72_102261, A0A4R3KKP3)
  L-glutamate 5-semialdehyde + phosphate + NADP(+) = L-glutamyl 5-phosphate + NADPH + H(+) [RHEA:19541]

Sub-pathway: L-proline from L-glutamate 5-semialdehyde
Step 1 of 1: pyrroline-5-carboxylate reductase (EC 1.5.1.2). Genes: proC (EDD72_102262, A0A4R3KMP6)
  L-proline + NAD(+) = (S)-1-pyrroline-5-carboxylate + NADH + 2 H(+) [RHEA:14105]
  L-proline + NADP(+) = (S)-1-pyrroline-5-carboxylate + NADPH + 2 H(+) [RHEA:14109]
